Coenzyme metabolism > NAD/NADP biosynthesis > nicotinamide/nicotinate mononucleotide adenylyltransferase
Saccharum spontaneum, MapMan bin assignment (PLAZA 5.0)

Identifier: 7.9.3
Parent bin: Coenzyme metabolism > NAD/NADP biosynthesis

Genes assigned to this bin (8):
- Sspon.04G0000850-1A
- Sspon.04G0000850-2C
- Sspon.04G0000850-3D
- Sspon.04G0000900-1A
- Sspon.04G0000900-1T
- Sspon.04G0000900-2P
- Sspon.04G0000900-3P
- Sspon.04G0030900-1C
